A KEGG organism pathway
Organism: Methanoregula boonei (Prokaryotes > Archaea > Methanobacteriota > Methanoregula)
Projected from a reference pathway through KEGG orthologs, so not all of it need apply to this organism.

## Interactions and regulation (reference wiring, genes placed by orthology)
- Key: -> activation, -| inhibition, => induced expression, =| repressed expression, --- binding, -+- dissociation, ..> indirect effect, -/- lost interaction, ... state change.
- Orthophosphate is linked to the complex of Mboo_1919 [pstB] + Mboo_2417 [pstC]/Mboo_1918 [pstC]/Mboo_2418 [pstC] + Mboo_1917 [pstS]/Mboo_2416 [pstS] (relation type not given)
- Lipopolysaccharide is linked to the complex of Mboo_1760 [wzt] + Mboo_1761 [wzm] (relation type not given)
- Alkanesulfonate is linked to the complex of Mboo_0735 [ssuB] + Mboo_0736 [ssuC] + Mboo_0737 [ssuA] (relation type not given)
- Lipo-oligosaccharide is linked to the complex of Mboo_1864 [nodI] + Mboo_1865 [nodJ] (relation type not given)
- Molybdate is linked to the complex of Mboo_0892 [modC] + Mboo_0891 [modB] + Mboo_0890 [modA] (relation type not given)
- Cobalt ion is linked to the complex of Mboo_1640 [cbiQ]/Mboo_1295 [cbiQ] + Mboo_1637 [cbiM]/Mboo_1293 [cbiM] + Mboo_1639 [cbiO]/Mboo_1296 [cbiO] + Mboo_1294 [cbiN]/Mboo_1638 [cbiN] (relation type not given)
- Nickel is linked to the complex of Mboo_1640 [cbiQ]/Mboo_1295 [cbiQ] + Mboo_1637 [cbiM]/Mboo_1293 [cbiM] + Mboo_1639 [cbiO]/Mboo_1296 [cbiO] (relation type not given)
- Biotin is linked to Mboo_1788 [bioY] (relation type not given)
- Biotin is linked to the complex of Mboo_1302 [ecfT] + Mboo_1787 [ecfA1] + Mboo_1788 [bioY] + Mboo_1786 [ecfA2] (relation type not given)

## Genes
- Mboo_0737: hypothetical protein [K15553]
- Mboo_0736: binding-protein-dependent transport systems inner membrane component [K15554]
- Mboo_0735: ABC transporter related [K15555; EC 7.6.2.14]
- Mboo_0890: molybdenum ABC transporter, periplasmic molybdate-binding protein [K02020]
- Mboo_0891: NifC-like ABC-type porter [K02018]
- Mboo_0892: ABC transporter related [K02017; EC 7.3.2.5]
- Mboo_1917: phosphate binding protein [K02040]
- Mboo_2416: ABC-type phosphate transport system periplasmic component-like protein [K02040]
- Mboo_2417: phosphate ABC transporter, inner membrane subunit PstC [K02037]
- Mboo_1918: phosphate ABC transporter, inner membrane subunit PstA [K02037]
- Mboo_2418: phosphate ABC transporter, inner membrane subunit PstA [K02037]
- Mboo_1919: phosphate ABC transporter, ATPase subunit [K02036; EC 7.3.2.1]
- Mboo_1294: Cobalt transport protein CbiN [K02009]
- Mboo_1638: cobalamin biosynthesis protein [K02009]
- Mboo_1637: cobalamin (vitamin B12) biosynthesis CbiM protein [K02007]
- Mboo_1293: cobalamin biosynthesis protein CbiM [K02007]
- Mboo_1640: cobalt ABC transporter, inner membrane subunit CbiQ [K02008]
- Mboo_1295: cobalt ABC transporter, inner membrane subunit CbiQ [K02008]
- Mboo_1639: ABC transporter related [K02006]
- Mboo_1296: cobalt ABC transporter, ATPase subunit [K02006]
- Mboo_1788: BioY protein [K03523]
- Mboo_1302: cobalt transport protein [K16785]
- Mboo_1787: ABC transporter related [K16786; EC 7.-.-.-]
- Mboo_1786: ABC transporter related [K16787; EC 7.-.-.-]
- Mboo_1761: ABC-2 type transporter [K09690]
- Mboo_1760: ABC transporter related [K09691; EC 7.5.2.14]
- Mboo_1865: ABC-2 type transporter [K09694]
- Mboo_1864: ABC transporter related [K09695]

The pathway described above: ABC transporters - Methanoregula boonei
KEGG pathway mbn02010
Class: Environmental Information Processing > Membrane transport

The ATP-binding cassette (ABC) transporters form one of the largest known protein families, and are widespread in bacteria, archaea, and eukaryotes. They couple ATP hydrolysis to active transport of a wide variety of substrates such as ions, sugars, lipids, sterols, peptides, proteins, and drugs. The structure of a prokaryotic ABC transporter usually consists of three components; typically two integral membrane proteins each having six transmembrane segments, two peripheral proteins that bind and hydrolyze ATP, and a periplasmic (or lipoprotein) substrate-binding protein. Many of the genes for the three components form operons as in fact observed in many bacterial and archaeal genomes. On the other hand, in a typical eukaryotic ABC transporter, the membrane spanning protein and the ATP-binding protein are fused, forming a multi-domain protein with the membrane-spanning domain (MSD) and the nucleotide-binding domain (NBD).
